EMBL GEMs Filimonas lacunae DSM 21054: Starch and sucrose metabolism
Organism: Filimonas lacunae DSM 21054
3 reactions and 5 genes.
The model file names no subsystems; reactions are grouped by the subsystem or pathway that their identifiers have in BiGG, VMH, KEGG or MetaCyc, so a group may be only a fragment of its pathway.

- H2O + Cellobiose -> 2 D-Glucose in the cytosol. Beta-glucosidase (EC 3.2.1.74), encoded by WP_076374889.1 or WP_084205984.1.
- H2O + Maltose -> 2 D-Glucose in the cytosol. Alpha glucosidase (EC 3.2.1.20), encoded by WP_076379204.1 or WP_076379330.1.
- H2O + Trehalose -> 2 D-Glucose in the extracellular space. Alpha,alpha-trehalase (EC 3.2.1.28), encoded by WP_076377436.1.

Genes: WP_076374889.1, WP_084205984.1, WP_076379204.1, WP_076379330.1, WP_076377436.1